Pathway: ABC transporters - Couchioplanes caeruleus
KEGG pathway ccaz02010
Organism: Couchioplanes caeruleus (Prokaryotes > Bacteria > Actinomycetota > Couchioplanes)
The steps and any description are KEGG's general ones. This genome's genes are matched to them by orthology.
Class: Environmental Information Processing > Membrane transport

The ATP-binding cassette (ABC) transporters form one of the largest known protein families, and are widespread in bacteria, archaea, and eukaryotes. They couple ATP hydrolysis to active transport of a wide variety of substrates such as ions, sugars, lipids, sterols, peptides, proteins, and drugs. The structure of a prokaryotic ABC transporter usually consists of three components; typically two integral membrane proteins each having six transmembrane segments, two peripheral proteins that bind and hydrolyze ATP, and a periplasmic (or lipoprotein) substrate-binding protein. Many of the genes for the three components form operons as in fact observed in many bacterial and archaeal genomes. On the other hand, in a typical eukaryotic ABC transporter, the membrane spanning protein and the ATP-binding protein are fused, forming a multi-domain protein with the membrane-spanning domain (MSD) and the nucleotide-binding domain (NBD).

## Interactions and regulation (reference wiring, genes placed by orthology)
Key: -> activation, -| inhibition, => induced expression, =| repressed expression, --- binding, -+- dissociation, ..> indirect effect, -/- lost interaction, ... state change.
Orthophosphate is linked to the complex of pstB + pstA + pstC + pstS (relation type not given)
Teichoic acid is linked to the complex of COUCH_37285 [tagH] + COUCH_37280 [tagG] (relation type not given)
Alkanesulfonate is linked to the complex of COUCH_06120 [ssuB] group (COUCH_06120 [ssuB], COUCH_10995 [ssuB], COUCH_21540 [ssuB], COUCH_38715 [ssuB]) + COUCH_06115 [ssuC] group (COUCH_06115 [ssuC], COUCH_10985 [ssuC], COUCH_21535 [ssuC], COUCH_38710 [ssuC]) + COUCH_06125 [ssuA] group (COUCH_06125 [ssuA], COUCH_10990 [ssuA], COUCH_21530 [ssuA], COUCH_38705 [ssuA]) (relation type not given)
Lipo-oligosaccharide is linked to the complex of COUCH_31465 [nodI] + COUCH_31455 [nodJ]/COUCH_31460 [nodJ] (relation type not given)
Hemine is linked to the complex of COUCH_33055 [hrtA]/COUCH_37875 [hrtA] + COUCH_33060 [hrtB]/COUCH_37870 [hrtB] (relation type not given)
Oleandomycin is linked to the complex of COUCH_16015 [oleC4]/COUCH_36635 [oleC4] + COUCH_16010 [oleC5]/COUCH_36640 [oleC5] (relation type not given)
Spermidine/Putrescine is linked to the complex of COUCH_25405 [potA] + COUCH_25415 [potB] + COUCH_25420 [potC] + COUCH_25410 [potD] (relation type not given)
Molybdate is linked to the complex of COUCH_10430 [modC] + COUCH_10435 [modB] + modA (relation type not given)
L-Glutamate is linked to the complex of COUCH_08760 [gluA] + COUCH_08745 [gluD] + COUCH_08750 [gluC] + COUCH_08755 [gluB] (relation type not given)
Heme is linked to COUCH_26790 [ccmC] (relation type not given)
Maltose/Maltodextrin is linked to ugpC/COUCH_06680 [msmX]/COUCH_37325 [msmX] (relation type not given)
Betaine/Choline/L-Proline is linked to the complex of COUCH_02660 [opuA] + COUCH_02665 [opuBD]/COUCH_02670 [opuBD] + COUCH_02675 [opuC] (relation type not given)
Galactose oligosaccharide/Cyclomaltodextrin/Maltodextrin is linked to the complex of ugpC/COUCH_06680 [msmX]/COUCH_37325 [msmX] + COUCH_24245 [ganQ] + COUCH_24250 [ganP] + COUCH_24255 [cycB] (relation type not given)
L-Valine/L-Leucine/L-Isoleucine is linked to the complex of COUCH_05060 [livF]/COUCH_27500 [livF]/COUCH_29275 [livF] + COUCH_05065 [livG]/COUCH_27495 [livG]/COUCH_29280 [livG] + COUCH_05050 [livM]/COUCH_27510 [livM]/COUCH_29285 [livM] + COUCH_05055 [livH]/COUCH_27505 [livH]/COUCH_29290 [livH] + COUCH_05045 [livK] group (COUCH_05045 [livK], COUCH_23350 [livK], COUCH_27490 [livK], COUCH_29295 [livK], COUCH_35020 [livK]) (relation type not given)
Melibiose/Raffinose/Isomaltotriose is linked to the complex of ugpC/COUCH_06680 [msmX]/COUCH_37325 [msmX] + COUCH_21590 [msmG]/COUCH_23745 [msmG]/COUCH_27390 [msmG] + COUCH_21595 [msmF]/COUCH_23740 [msmF]/COUCH_27395 [msmF] + COUCH_21600 [msmE]/COUCH_23735 [msmE]/COUCH_27400 [msmE] (relation type not given)
Mannitol/D-Sorbitol is linked to the complex of ugpC/COUCH_06680 [msmX]/COUCH_37325 [msmX] + COUCH_19030 [smoG]/COUCH_36805 [smoG] + COUCH_19025 [smoF]/COUCH_36810 [smoF] + COUCH_19020 [smoE]/COUCH_36815 [smoE] (relation type not given)
Sucrose/Maltose/alpha,alpha-Trehalose is linked to the complex of COUCH_21895 [aglE] + ugpC/COUCH_06680 [msmX]/COUCH_37325 [msmX] + COUCH_21905 [aglG] + COUCH_21900 [aglF] (relation type not given)
Oligopeptide is linked to the complex of COUCH_34720 [oppF] + COUCH_34725 [oppD] + COUCH_34730 [oppC] + COUCH_34735 [oppB] + COUCH_34740 [oppA] (relation type not given)
alpha,alpha-Trehalose/Maltose is linked to the complex of COUCH_28375 [thuG] + COUCH_28380 [thuF] + COUCH_18595 [thuE]/COUCH_28385 [thuE] (relation type not given)
N-Acetyl-D-glucosamine is linked to the complex of COUCH_09580 [ngcG]/COUCH_19425 [ngcG]/COUCH_28440 [ngcG] + COUCH_09575 [ngcF]/COUCH_19430 [ngcF]/COUCH_28445 [ngcF] + ngcE (relation type not given)
Cellobiose is linked to the complex of ugpC/COUCH_06680 [msmX]/COUCH_37325 [msmX] + COUCH_07590 [cebG] + COUCH_07585 [cebF] + COUCH_07580 [cebE]/COUCH_13000 [cebE] (relation type not given)
alpha-1,5-L-Arabinobiose/alpha-1,5-L-Arabinotriose/alpha-1,5-L-Arabinotetraose is linked to ugpC/COUCH_06680 [msmX]/COUCH_37325 [msmX] (relation type not given)
Chitobiose is linked to ugpC/COUCH_06680 [msmX]/COUCH_37325 [msmX] (relation type not given)
Xylobiose is linked to COUCH_11880 [bxlE] (relation type not given)
Coelichelin/Fe-enterobactin is linked to the complex of COUCH_12005 [fagD]/COUCH_31740 [fagD] + COUCH_12010 [fepD]/COUCH_31780 [fepD] + COUCH_12020 [fepC]/COUCH_31770 [fepC] + COUCH_12015 [fepG]/COUCH_31775 [fepG] (relation type not given)
D-Glucose/D-Mannose is linked to the complex of ugpC/COUCH_06680 [msmX]/COUCH_37325 [msmX] + COUCH_17395 [gtsA] (relation type not given)
Adenosine/Inosine/Uridine is linked to the complex of COUCH_04385 [bmpA]/COUCH_22025 [bmpA] + COUCH_04400 [nupC] + COUCH_04390 [nupA] + COUCH_04395 [nupB] (relation type not given)
Zinc cation is linked to the complex of COUCH_31560 [znuC] + COUCH_31565 [znuB] + COUCH_31555 [znuA] (relation type not given)
Zinc cation/Manganese/Fe2+ is linked to COUCH_25975 [troB] (relation type not given)
D-Xylose is linked to the complex of COUCH_11750 [xylG]/COUCH_16585 [xylG]/COUCH_34875 [xylG] + COUCH_11755 [xylH]/COUCH_16590 [xylH]/COUCH_34880 [xylH] + COUCH_07325 [xylF] group (COUCH_07325 [xylF], COUCH_11745 [xylF], COUCH_16580 [xylF], COUCH_24500 [xylF], COUCH_34870 [xylF]) (relation type not given)
AI-2/D-Ribose/D-Xylose is linked to the complex of COUCH_19165 [rbsA]/COUCH_31435 [rbsA] + COUCH_19170 [rbsC]/COUCH_31430 [rbsC] + COUCH_31425 [rbsB] (relation type not given)
D-Galactofuranose is linked to the complex of COUCH_24845 [ytfQ]/COUCH_37180 [ytfQ] + COUCH_24840 [ytfR]/COUCH_37190 [ytfR] + yjfF group (yjfF, COUCH_24835 [ytfT], COUCH_37195 [ytfT], COUCH_37200 [ytfT]) (relation type not given)
Cobalt ion is linked to the complex of cbiQ + COUCH_24110 [cbiM] + COUCH_24125 [cbiO] + COUCH_24115 [cbiN] (relation type not given)
Nickel is linked to the complex of cbiQ + COUCH_24110 [cbiM] + COUCH_24125 [cbiO] (relation type not given)
D-Allose is linked to COUCH_19175 [alsB] (relation type not given)
D-Fructose is linked to the complex of COUCH_36480 [frcA] + COUCH_36485 [frcC] + COUCH_36490 [frcB] (relation type not given)
D-Rhamnose is linked to the complex of COUCH_36450 [rhaT] + COUCH_36460 [rhaQ] + COUCH_36455 [rhaP] + rhaS (relation type not given)
Biotin is linked to COUCH_31605 [ecfT] (relation type not given)

## Genes
COUCH_05065: ATP-binding cassette domain-containing protein [K01995]
COUCH_27495: ABC transporter ATP-binding protein [K01995]
COUCH_29280: ABC transporter ATP-binding protein [K01995]
COUCH_05060: ABC transporter ATP-binding protein [K01996]
COUCH_27500: ABC transporter ATP-binding protein [K01996]
COUCH_29275: ABC transporter ATP-binding protein [K01996]
COUCH_05055: branched-chain amino acid ABC transporter permease [K01997]
COUCH_27505: branched-chain amino acid ABC transporter permease [K01997]
COUCH_29290: branched-chain amino acid ABC transporter permease [K01997]
COUCH_05050: branched-chain amino acid ABC transporter permease [K01998]
COUCH_27510: branched-chain amino acid ABC transporter permease [K01998]
COUCH_29285: branched-chain amino acid ABC transporter permease [K01998]
COUCH_05045: ABC transporter substrate-binding protein [K01999]
COUCH_23350: branched-chain amino acid ABC transporter substrate-binding protein [K01999]
COUCH_27490: ABC transporter substrate-binding protein [K01999]
COUCH_29295: branched-chain amino acid ABC transporter substrate-binding protein [K01999]
COUCH_35020: ABC transporter substrate-binding protein [K01999]
COUCH_24125: energy-coupling factor ABC transporter ATP-binding protein [K02006]
COUCH_24110: energy-coupling factor ABC transporter permease [K02007]
cbiQ (COUCH_24120): cobalt ECF transporter T component CbiQ [K02008]
COUCH_24115: PDGLE domain-containing protein [K02009]
COUCH_10430: ABC transporter ATP-binding protein [K02017; EC 7.3.2.5]
COUCH_10435: ABC transporter permease [K02018]
modA (COUCH_10440): molybdate ABC transporter substrate-binding protein [K02020]
pstB (COUCH_03205): phosphate ABC transporter ATP-binding protein PstB [K02036; EC 7.3.2.1]
pstC (COUCH_03220): phosphate ABC transporter permease subunit PstC [K02037]
pstA (COUCH_03210): phosphate ABC transporter permease PstA [K02038]
pstS (COUCH_03225): phosphate ABC transporter substrate-binding protein PstS [K02040]
COUCH_26790: cytochrome c biogenesis protein [K02195]
COUCH_02675: glycine/betaine ABC transporter substrate-binding protein [K05845]
COUCH_02665: ABC transporter permease subunit [K05846]
COUCH_02670: ABC transporter permease subunit [K05846]
COUCH_02660: betaine/proline/choline family ABC transporter ATP-binding protein [K05847; EC 7.6.2.9]
COUCH_04385: BMP family ABC transporter substrate-binding protein [K07335]
COUCH_22025: BMP family ABC transporter substrate-binding protein [K07335]
COUCH_37280: ABC transporter permease [K09692]
COUCH_37285: ABC transporter ATP-binding protein [K09693; EC 7.5.2.4]
COUCH_31455: ABC transporter permease [K09694]
COUCH_31460: ABC transporter permease [K09694]
COUCH_31465: ABC transporter ATP-binding protein [K09695]
ftsX (COUCH_05740): permease-like cell division protein FtsX [K09811]
ftsX (COUCH_33765): permease-like cell division protein FtsX [K09811]
COUCH_35470: permease-like cell division protein FtsX [K09811]
ftsE (COUCH_33770): cell division ATP-binding protein FtsE [K09812]
COUCH_33060: ABC transporter permease [K09813]
COUCH_37870: ABC transporter permease [K09813]
COUCH_33055: ABC transporter ATP-binding protein [K09814; EC 7.6.2.-]
COUCH_37875: ABC transporter ATP-binding protein [K09814; EC 7.6.2.-]
COUCH_31555: metal ABC transporter substrate-binding protein [K09815]
COUCH_31565: metal ABC transporter permease [K09816]
COUCH_31560: metal ABC transporter ATP-binding protein [K09817; EC 7.2.2.20]
COUCH_08755: glutamate ABC transporter substrate-binding protein [K10005]
COUCH_08750: amino acid ABC transporter permease [K10006]
COUCH_08745: amino acid ABC transporter permease [K10007]
COUCH_08760: amino acid ABC transporter ATP-binding protein [K10008; EC 7.4.2.1]
ugpC (COUCH_02995): sn-glycerol-3-phosphate ABC transporter ATP-binding protein UgpC [K10112; EC 7.5.2.-]
COUCH_06680: ABC transporter ATP-binding protein [K10112; EC 7.5.2.-]
ugpC (COUCH_28370): sn-glycerol-3-phosphate ABC transporter ATP-binding protein UgpC [K10112; EC 7.5.2.-]
COUCH_37325: ABC transporter ATP-binding protein [K10112; EC 7.5.2.-]
COUCH_21600: extracellular solute-binding protein [K10117]
COUCH_23735: extracellular solute-binding protein [K10117]
COUCH_27400: extracellular solute-binding protein [K10117]
COUCH_21595: sugar ABC transporter permease [K10118]
COUCH_23740: sugar ABC transporter permease [K10118]
COUCH_27395: sugar ABC transporter permease [K10118]
COUCH_21590: carbohydrate ABC transporter permease [K10119]
COUCH_23745: carbohydrate ABC transporter permease [K10119]
COUCH_27390: carbohydrate ABC transporter permease [K10119]
ngcE (COUCH_09570): N-acetylglucosamine/diacetylchitobiose ABC transporter substrate-binding protein [K10200]
ngcE (COUCH_19435): N-acetylglucosamine/diacetylchitobiose ABC transporter substrate-binding protein [K10200]
ngcE (COUCH_28450): N-acetylglucosamine/diacetylchitobiose ABC transporter substrate-binding protein [K10200]
COUCH_09575: sugar ABC transporter permease [K10201]
COUCH_19430: sugar ABC transporter permease [K10201]
COUCH_28445: sugar ABC transporter permease [K10201]
COUCH_09580: carbohydrate ABC transporter permease [K10202]
COUCH_19425: carbohydrate ABC transporter permease [K10202]
COUCH_28440: carbohydrate ABC transporter permease [K10202]
COUCH_19020: sugar ABC transporter substrate-binding protein [K10227]
COUCH_36815: sugar ABC transporter substrate-binding protein [K10227]
COUCH_19025: sugar ABC transporter permease [K10228]
COUCH_36810: sugar ABC transporter permease [K10228]
COUCH_19030: carbohydrate ABC transporter permease [K10229]
COUCH_36805: carbohydrate ABC transporter permease [K10229]
COUCH_21895: ABC transporter substrate-binding protein [K10232]
COUCH_21900: sugar ABC transporter permease [K10233]
COUCH_21905: carbohydrate ABC transporter permease [K10234]
COUCH_18595: extracellular solute-binding protein [K10236]
COUCH_28385: ABC transporter substrate-binding protein [K10236]
COUCH_28380: sugar ABC transporter permease [K10237]
COUCH_28375: carbohydrate ABC transporter permease [K10238]
COUCH_07580: extracellular solute-binding protein [K10240]
COUCH_13000: ABC transporter substrate-binding protein [K10240]
COUCH_07585: sugar ABC transporter permease [K10241]
COUCH_07590: carbohydrate ABC transporter permease [K10242]
COUCH_31425: substrate-binding domain-containing protein [K10439]
COUCH_19170: ABC transporter permease [K10440]
COUCH_31430: ABC transporter permease [K10440]
COUCH_19165: ATP-binding cassette domain-containing protein [K10441; EC 7.5.2.7]
COUCH_31435: sugar ABC transporter ATP-binding protein [K10441; EC 7.5.2.7]
COUCH_07325: substrate-binding domain-containing protein [K10543]
COUCH_11745: substrate-binding domain-containing protein [K10543]
COUCH_16580: sugar ABC transporter substrate-binding protein [K10543]
COUCH_24500: substrate-binding domain-containing protein [K10543]
COUCH_34870: substrate-binding domain-containing protein [K10543]
COUCH_11755: ABC transporter permease [K10544]
COUCH_16590: sugar ABC transporter permease [K10544]
COUCH_34880: ABC transporter permease [K10544]
COUCH_11750: ATP-binding cassette domain-containing protein [K10545; EC 7.5.2.10]
COUCH_16585: ATP-binding cassette domain-containing protein [K10545; EC 7.5.2.10]
COUCH_34875: ATP-binding cassette domain-containing protein [K10545; EC 7.5.2.10]
COUCH_17455: sugar-binding protein [K10546]
COUCH_18920: sugar-binding protein [K10546]
COUCH_33070: sugar-binding protein [K10546]
COUCH_17450: sugar ABC transporter permease [K10547]
COUCH_18930: sugar ABC transporter permease [K10547]
COUCH_17445: sugar ABC transporter ATP-binding protein [K10548; EC 7.5.2.-]
COUCH_18925: sugar ABC transporter ATP-binding protein [K10548; EC 7.5.2.-]
COUCH_19175: substrate-binding domain-containing protein [K10549]
COUCH_36490: sugar ABC transporter substrate-binding protein [K10552]
COUCH_36485: ABC transporter permease [K10553]
COUCH_36480: ATP-binding cassette domain-containing protein [K10554]
rhaS (COUCH_36465): rhamnose ABC transporter substrate-binding protein [K10559]
COUCH_36455: ABC transporter permease [K10560]
COUCH_36460: ABC transporter permease [K10561]
COUCH_36450: sugar ABC transporter ATP-binding protein [K10562; EC 7.5.2.-]
COUCH_24840: sugar ABC transporter ATP-binding protein [K10820; EC 7.5.2.9]
COUCH_37190: sugar ABC transporter ATP-binding protein [K10820; EC 7.5.2.9]
COUCH_34720: dipeptide ABC transporter ATP-binding protein [K10823]
COUCH_25410: spermidine/putrescine ABC transporter substrate-binding protein [K11069]
COUCH_25420: ABC transporter permease [K11070]
COUCH_25415: ABC transporter permease [K11071]
COUCH_25405: ABC transporter ATP-binding protein [K11072; EC 7.6.2.11]
COUCH_25975: metal ABC transporter ATP-binding protein [K11710; EC 7.2.2.5]
COUCH_06125: ABC transporter substrate-binding protein [K15553]
COUCH_10990: aliphatic sulfonate ABC transporter substrate-binding protein [K15553]
COUCH_21530: aliphatic sulfonate ABC transporter substrate-binding protein [K15553]
COUCH_38705: ABC transporter substrate-binding protein [K15553]
COUCH_06115: ABC transporter permease [K15554]
COUCH_10985: ABC transporter permease subunit [K15554]
COUCH_21535: ABC transporter permease [K15554]
COUCH_38710: ABC transporter permease [K15554]
COUCH_06120: ABC transporter ATP-binding protein [K15555; EC 7.6.2.14]
COUCH_10995: ABC transporter ATP-binding protein [K15555; EC 7.6.2.14]
COUCH_21540: ABC transporter ATP-binding protein [K15555; EC 7.6.2.14]
COUCH_38715: ABC transporter ATP-binding protein [K15555; EC 7.6.2.14]
COUCH_34740: ABC transporter substrate-binding protein [K15580]
COUCH_34735: ABC transporter permease [K15581]
COUCH_34730: ABC transporter permease [K15582]
COUCH_34725: ABC transporter ATP-binding protein [K15583]
COUCH_24255: maltose ABC transporter substrate-binding protein [K15770]
COUCH_24250: ABC transporter permease subunit [K15771]
COUCH_24245: sugar ABC transporter permease [K15772]
cydD (COUCH_21835): thiol reductant ABC exporter subunit CydD [K16013]
cydC (COUCH_23515): thiol reductant ABC exporter subunit CydC [K16014]
COUCH_31605: energy-coupling factor transporter transmembrane protein EcfT [K16785]
COUCH_17395: ABC transporter substrate-binding protein [K17315]
COUCH_11880: extracellular solute-binding protein [K17326]
COUCH_16015: ATP-binding cassette domain-containing protein [K18232]
COUCH_36635: ATP-binding cassette domain-containing protein [K18232]
COUCH_16010: ABC transporter permease [K18233]
COUCH_36640: ABC transporter permease [K18233]
COUCH_10365: ABC transporter ATP-binding protein/permease [K18887]
COUCH_10360: ABC transporter ATP-binding protein/permease [K18888]
COUCH_12010: iron chelate uptake ABC transporter family permease subunit [K23186]
COUCH_31780: iron chelate uptake ABC transporter family permease subunit [K23186]
COUCH_12015: iron chelate uptake ABC transporter family permease subunit [K23187]
COUCH_31775: iron chelate uptake ABC transporter family permease subunit [K23187]
COUCH_12020: ABC transporter ATP-binding protein [K23188; EC 7.2.2.17, 7.2.2.-]
COUCH_31770: ABC transporter ATP-binding protein [K23188; EC 7.2.2.17, 7.2.2.-]
COUCH_24845: ABC transporter substrate-binding protein [K23508]
COUCH_37180: ABC transporter substrate-binding protein [K23508]
yjfF (COUCH_24830): sugar ABC transporter permease YjfF [K23509]
COUCH_24835: ABC transporter permease [K23509]
COUCH_37195: ABC transporter permease [K23509]
COUCH_37200: ABC transporter permease [K23509]
COUCH_04395: ABC transporter permease [K23535]
COUCH_04400: ABC transporter permease [K23536]
COUCH_04390: ABC transporter ATP-binding protein [K23537]
COUCH_12005: ABC transporter substrate-binding protein [K25286]
COUCH_31740: ABC transporter substrate-binding protein [K25286]
